Pathway: Lipoic acid metabolism - Phlebotomus papatasi
KEGG pathway ppap00785
Organism: Phlebotomus papatasi (Eukaryotes > Animals > Insects > Diptera)
Genes are placed on KEGG's reference pathway by orthology. The organism may not use every step.
Only part of this genome's gene assignments is listed here.
Class: Metabolism > Metabolism of cofactors and vitamins

Glycine cleavage system (module M00621, complete in this genome):
1. Glycine + Lipoylprotein <=> [Protein]-S8-aminomethyldihydrolipoyllysine + CO2 (R03425, EC 1.4.4.2). Catalysed by glycine cleavage system P protein (glycine dehydrogenase): 129799427.
2. [Protein]-S8-aminomethyldihydrolipoyllysine + Tetrahydrofolate <=> Dihydrolipoylprotein + 5,10-Methylenetetrahydrofolate + Ammonia (R04125, EC 2.1.2.10). Catalysed by glycine cleavage system T protein (aminomethyltransferase): 129802191.
3. Dihydrolipoylprotein <=> Lipoylprotein. Dihydrolipoylprotein + NAD+ <=> Lipoylprotein + NADH + H+ (R03815, EC 1.8.1.4). Catalysed by dihydrolipoyl dehydrogenase: 129803026.
4. From the substrate of step 2: Glycine + Tetrahydrofolate => Ammonia + 5,10-Methylenetetrahydrofolate. Glycine + Tetrahydrofolate + NAD+ <=> 5,10-Methylenetetrahydrofolate + Ammonia + CO2 + NADH + H+ (R01221, EC 1.4.1.27). Catalysed by glycine cleavage system P protein (glycine dehydrogenase): 129799427; dihydrolipoyl dehydrogenase: 129803026; glycine cleavage system T protein (aminomethyltransferase): 129802191; glycine cleavage system H protein: ppl (129804822).

Lipoic acid biosynthesis, animals and bacteria, octanoyl-ACP => dihydrolipoyl-H => dihydrolipoyl-E2 (module M00883, complete in this genome):
1. Octanoyl-[acp] => [Glycine cleavage system H]-N6-octanoyl-L-lysine. Octanoyl-[acp] + Glycine cleavage system H <=> [Glycine cleavage system H]-N6-octanoyl-L-lysine + Acyl-carrier protein (R12428, EC 2.3.1.181). Catalysed by lipoyl(octanoyl) transferase 2: Lipt2 (129803372).
2. [Glycine cleavage system H]-N6-octanoyl-L-lysine => Dihydrolipoylprotein. [Glycine cleavage system H]-N6-octanoyl-L-lysine + [Fe-S] cluster scaffold protein carrying a [4Fe-4S]2+ cluster + 2 S-Adenosyl-L-methionine + 2 Reduced [2Fe-2S] ferredoxin + 8 H+ <=> Dihydrolipoylprotein + [Fe-S] cluster scaffold protein + 2 Hydrogen sulfide + 4 Fe2+ + 2 L-Methionine + 2 5'-Deoxyadenosine + 2 Oxidized [2Fe-2S] ferredoxin (R12424, EC 2.8.1.8). Catalysed by lipoyl synthase: Las (129803240).
3. Dihydrolipoylprotein => Enzyme N6-(dihydrolipoyl)lysine. Dihydrolipoylprotein + Lipoyl-carrier protein E2 <=> Glycine cleavage system H + Enzyme N6-(dihydrolipoyl)lysine (R12432, EC 2.3.1.204). Catalysed by lipoyltransferase 1: Lipt1 (129802290).

Lipoic acid biosynthesis, plants and bacteria, octanoyl-ACP => dihydrolipoyl-E2/H (module M00881, partly present):
1. Octanoyl-[acp] => [Lipoyl-carrier protein E2]-N6-octanoyl-L-lysine. Octanoyl-[acp] + Lipoyl-carrier protein E2 <=> [Lipoyl-carrier protein E2]-N6-octanoyl-L-lysine + Acyl-carrier protein (R12427, EC 2.3.1.181). Catalysed by lipoyltransferase 1: Lipt1.
2. [Lipoyl-carrier protein E2]-N6-octanoyl-L-lysine => Enzyme N6-(dihydrolipoyl)lysine. [Lipoyl-carrier protein E2]-N6-octanoyl-L-lysine + [Fe-S] cluster scaffold protein carrying a [4Fe-4S]2+ cluster + 2 S-Adenosyl-L-methionine + 2 Reduced [2Fe-2S] ferredoxin + 8 H+ <=> Enzyme N6-(dihydrolipoyl)lysine + [Fe-S] cluster scaffold protein + 2 Hydrogen sulfide + 4 Fe2+ + 2 L-Methionine + 2 5'-Deoxyadenosine + 2 Oxidized [2Fe-2S] ferredoxin (R12423, EC 2.8.1.8). Catalysed by lipoyl synthase: Las.
3. From the substrate of step 1: Octanoyl-[acp] => [Glycine cleavage system H]-N6-octanoyl-L-lysine. Reaction R12428 (Lipt2), as in step 1 of module M00883.
4. [Glycine cleavage system H]-N6-octanoyl-L-lysine => Dihydrolipoylprotein. Reaction R12424 (Las), as in step 2 of module M00883.

Further reactions:
  [Dihydrolipoyllysine-residue acetyltransferase] S-acetyldihydrolipoyllysine => Acetyl-CoA + Enzyme N6-(dihydrolipoyl)lysine. Acetyl-CoA + Enzyme N6-(dihydrolipoyl)lysine <=> CoA + [Dihydrolipoyllysine-residue acetyltransferase] S-acetyldihydrolipoyllysine (R02569, EC 2.3.1.12). Catalysed by pyruvate dehydrogenase E2 component (dihydrolipoyllysine-residue acetyltransferase): muc (129808302).
  Enzyme N6-(dihydrolipoyl)lysine <=> Enzyme N6-(lipoyl)lysine. Enzyme N6-(dihydrolipoyl)lysine + NAD+ <=> Enzyme N6-(lipoyl)lysine + NADH + H+ (R07618, EC 1.8.1.4). Catalysed by dihydrolipoyl dehydrogenase: 129803026.
  Links Enzyme N6-(dihydrolipoyl)lysine + 2-Methylpropanoyl-CoA and [Dihydrolipoyllysine-residue (2-methylpropanoyl)transferase] S-(2-methylpropanoyl)dihydrolipoyllysine. 2-Methylpropanoyl-CoA + Enzyme N6-(dihydrolipoyl)lysine <=> CoA + [Dihydrolipoyllysine-residue (2-methylpropanoyl)transferase] S-(2-methylpropanoyl)dihydrolipoyllysine (R02662, EC 2.3.1.168). Catalysed by 2-oxoisovalerate dehydrogenase E2 component (dihydrolipoyl transacylase): Dbct (129806166).
  Links Enzyme N6-(dihydrolipoyl)lysine + (S)-2-Methylbutanoyl-CoA and [Dihydrolipoyllysine-residue (2-methylpropanoyl)transferase] S-(2-methylbutanoyl)dihydrolipoyllysine. (S)-2-Methylbutanoyl-CoA + Enzyme N6-(dihydrolipoyl)lysine <=> CoA + [Dihydrolipoyllysine-residue (2-methylpropanoyl)transferase] S-(2-methylbutanoyl)dihydrolipoyllysine (R03174, EC 2.3.1.168). Catalysed by 2-oxoisovalerate dehydrogenase E2 component (dihydrolipoyl transacylase): Dbct.
  Links Enzyme N6-(dihydrolipoyl)lysine + 3-Methylbutanoyl-CoA and [Dihydrolipoyllysine-residue (2-methylpropanoyl)transferase] S-(3-methylbutanoyl)dihydrolipoyllysine. 3-Methylbutanoyl-CoA + Enzyme N6-(dihydrolipoyl)lysine <=> CoA + [Dihydrolipoyllysine-residue (2-methylpropanoyl)transferase] S-(3-methylbutanoyl)dihydrolipoyllysine (R04097, EC 2.3.1.168). Catalysed by 2-oxoisovalerate dehydrogenase E2 component (dihydrolipoyl transacylase): Dbct.
  2-Oxoglutarate + Thiamin diphosphate => 3-Carboxy-1-hydroxypropyl-ThPP. 2-Oxoglutarate + Thiamin diphosphate <=> 3-Carboxy-1-hydroxypropyl-ThPP + CO2 (R00621, EC 1.2.4.2). Catalysed by 2-oxoglutarate dehydrogenase E1 component: Nc73EF (129804223).
  3-Carboxy-1-hydroxypropyl-ThPP + Enzyme N6-(lipoyl)lysine <=> [Dihydrolipoyllysine-residue succinyltransferase] S-succinyldihydrolipoyllysine + Thiamin diphosphate (R03316, EC 1.2.4.2). Catalysed by 2-oxoglutarate dehydrogenase E1 component: Nc73EF.
  Links Thiamin diphosphate + 3-Methyl-2-oxobutanoic acid and 2-Methyl-1-hydroxypropyl-ThPP. 3-Methyl-2-oxobutanoic acid + Thiamin diphosphate <=> 2-Methyl-1-hydroxypropyl-ThPP + CO2 (R07599, EC 1.2.4.4). Catalysed by 2-oxoisovalerate dehydrogenase E1 component subunit alpha: BckdhA (129799119); 2-oxoisovalerate dehydrogenase E1 component subunit beta: BckdhB (129801845).
  Links 2-Methyl-1-hydroxypropyl-ThPP + Enzyme N6-(lipoyl)lysine and Thiamin diphosphate + [Dihydrolipoyllysine-residue (2-methylpropanoyl)transferase] S-(2-methylpropanoyl)dihydrolipoyllysine. 2-Methyl-1-hydroxypropyl-ThPP + Enzyme N6-(lipoyl)lysine <=> [Dihydrolipoyllysine-residue (2-methylpropanoyl)transferase] S-(2-methylpropanoyl)dihydrolipoyllysine + Thiamin diphosphate (R07600, EC 1.2.4.4). Catalysed by 2-oxoisovalerate dehydrogenase E1 component subunit alpha: BckdhA; 2-oxoisovalerate dehydrogenase E1 component subunit beta: BckdhB.
  Links Thiamin diphosphate + 4-Methyl-2-oxopentanoate and 3-Methyl-1-hydroxybutyl-ThPP. 4-Methyl-2-oxopentanoate + Thiamin diphosphate <=> 3-Methyl-1-hydroxybutyl-ThPP + CO2 (R07601, EC 1.2.4.4). Catalysed by 2-oxoisovalerate dehydrogenase E1 component subunit alpha: BckdhA; 2-oxoisovalerate dehydrogenase E1 component subunit beta: BckdhB.
  Links 3-Methyl-1-hydroxybutyl-ThPP + Enzyme N6-(lipoyl)lysine and Thiamin diphosphate + [Dihydrolipoyllysine-residue (2-methylpropanoyl)transferase] S-(3-methylbutanoyl)dihydrolipoyllysine. 3-Methyl-1-hydroxybutyl-ThPP + Enzyme N6-(lipoyl)lysine <=> [Dihydrolipoyllysine-residue (2-methylpropanoyl)transferase] S-(3-methylbutanoyl)dihydrolipoyllysine + Thiamin diphosphate (R07602, EC 1.2.4.4). Catalysed by 2-oxoisovalerate dehydrogenase E1 component subunit alpha: BckdhA; 2-oxoisovalerate dehydrogenase E1 component subunit beta: BckdhB.
  Links Thiamin diphosphate + (S)-3-Methyl-2-oxopentanoic acid and 2-Methyl-1-hydroxybutyl-ThPP. (S)-3-Methyl-2-oxopentanoic acid + Thiamin diphosphate <=> 2-Methyl-1-hydroxybutyl-ThPP + CO2 (R07603, EC 1.2.4.4). Catalysed by 2-oxoisovalerate dehydrogenase E1 component subunit alpha: BckdhA; 2-oxoisovalerate dehydrogenase E1 component subunit beta: BckdhB.
  Links 2-Methyl-1-hydroxybutyl-ThPP + Enzyme N6-(lipoyl)lysine and Thiamin diphosphate + [Dihydrolipoyllysine-residue (2-methylpropanoyl)transferase] S-(2-methylbutanoyl)dihydrolipoyllysine. 2-Methyl-1-hydroxybutyl-ThPP + Enzyme N6-(lipoyl)lysine <=> [Dihydrolipoyllysine-residue (2-methylpropanoyl)transferase] S-(2-methylbutanoyl)dihydrolipoyllysine + Thiamin diphosphate (R07604, EC 1.2.4.4). Catalysed by 2-oxoisovalerate dehydrogenase E1 component subunit alpha: BckdhA; 2-oxoisovalerate dehydrogenase E1 component subunit beta: BckdhB.
  Thiamin diphosphate + 2-Oxoadipate => 4-Carboxy-1-hydroxybutyryl-ThPP. 2-Oxoadipate + Thiamin diphosphate <=> 4-Carboxy-1-hydroxybutyryl-ThPP + CO2 (R13166, EC 1.2.4.-). Catalysed by 2-oxoadipate dehydrogenase E1 component: 129807529.
  4-Carboxy-1-hydroxybutyryl-ThPP + Enzyme N6-(lipoyl)lysine <=> [Dihydrolipoyllysine-residue succinyltransferase] S-glutaryldihydrolipoyllysine + Thiamin diphosphate (R13167, EC 1.2.4.-). Catalysed by 2-oxoadipate dehydrogenase E1 component: 129807529.
  [Dihydrolipoyllysine-residue succinyltransferase] S-glutaryldihydrolipoyllysine => Enzyme N6-(dihydrolipoyl)lysine + Glutaryl-CoA. Glutaryl-CoA + Enzyme N6-(dihydrolipoyl)lysine <=> CoA + [Dihydrolipoyllysine-residue succinyltransferase] S-glutaryldihydrolipoyllysine (R02571, EC 2.3.1.61). Catalysed by 2-oxoglutarate dehydrogenase E2 component (dihydrolipoamide succinyltransferase): 129807288.
  [Dihydrolipoyllysine-residue succinyltransferase] S-succinyldihydrolipoyllysine => Succinyl-CoA + Enzyme N6-(dihydrolipoyl)lysine. Succinyl-CoA + Enzyme N6-(dihydrolipoyl)lysine <=> CoA + [Dihydrolipoyllysine-residue succinyltransferase] S-succinyldihydrolipoyllysine (R02570, EC 2.3.1.61). Catalysed by 2-oxoglutarate dehydrogenase E2 component (dihydrolipoamide succinyltransferase): 129807288.
  Lipoyl-AMP => Enzyme N6-(lipoyl)lysine. Lipoyl-AMP + Lipoyl-carrier protein E2 <=> Enzyme N6-(lipoyl)lysine + AMP (R12450). Catalysed by lipoyltransferase 1: Lipt1.

Modules complete in this genome:
  Glycine cleavage system (M00621)
  Lipoic acid biosynthesis, eukaryotes, octanoyl-ACP => dihydrolipoyl-H (M00882)
  Lipoic acid biosynthesis, animals and bacteria, octanoyl-ACP => dihydrolipoyl-H => dihydrolipoyl-E2 (M00883)
